A KEGG organism pathway
Organism: Streptomyces pratensis (Prokaryotes > Bacteria > Actinomycetota > Streptomyces)
The steps and any description are KEGG's general ones. This genome's genes are matched to them by orthology.

Reactions
Sphingosine 1-phosphate => Ethanolamine phosphate. Sphingosine 1-phosphate <=> Ethanolamine phosphate + Hexadecenal (R06516, EC 4.1.2.27). Catalysed by sphinganine-1-phosphate aldolase: Sfla_4243.
Sphinganine 1-phosphate => Ethanolamine phosphate. Sphinganine 1-phosphate <=> Ethanolamine phosphate + Hexadecanal (R02464, EC 4.1.2.27). Catalysed by sphinganine-1-phosphate aldolase: Sfla_4243.
Digalactosylceramide => Galactosylceramide. Digalactosylceramide + H2O <=> Galactosylceramide + D-Galactose (R04019, EC 3.2.1.22). Catalysed by alpha-galactosidase: Sfla_0076.
Glucosylceramide => N-Acylsphingosine. Glucosylceramide + H2O <=> D-Glucose + N-Acylsphingosine (R01498, EC 3.2.1.45). Catalysed by glucosylceramidase: Sfla_1811.
Lactosylceramide => Glucosylceramide. Lactosylceramide + H2O <=> Glucosylceramide + D-Galactose (R03355, EC 3.2.1.23). Catalysed by beta-galactosidase: Sfla_0382.
Gangliotriaosylceramide-II3 sulfate => Lactosylceramide sulfate. Gangliotriaosylceramide-II3 sulfate + H2O <=> Lactosylceramide sulfate + N-Acetyl-D-galactosamine (R12963, EC 3.2.1.52). Catalysed by hexosaminidase: Sfla_2388, Sfla_3951, Sfla_1061.
GM4 => Galactosylceramide. Galactosylceramide + N-Acetylneuraminate <=> GM4 + H2O (R04018, EC 3.2.1.18). Catalysed by sialidase-1: Sfla_1120.
Globoside => alpha-D-Galactosyl-(1->4)-beta-D-galactosyl-(1->4)-beta-D-glucosyl-(1<->1)-ceramide. alpha-D-Galactosyl-(1->4)-beta-D-galactosyl-(1->4)-beta-D-glucosyl-(1<->1)-ceramide + N-Acetyl-D-galactosamine <=> Globoside + H2O (R04184, EC 3.2.1.52). Catalysed by hexosaminidase: Sfla_2388, Sfla_3951, Sfla_1061.
alpha-D-Galactosyl-(1->4)-beta-D-galactosyl-(1->4)-beta-D-glucosyl-(1<->1)-ceramide => Lactosylceramide. alpha-D-Galactosyl-(1->4)-beta-D-galactosyl-(1->4)-beta-D-glucosyl-(1<->1)-ceramide + H2O <=> D-Galactose + Lactosylceramide (R03618, EC 3.2.1.22). Catalysed by alpha-galactosidase: Sfla_0076.
N-Acetyl-D-galactosaminyl-(N-acetylneuraminyl)-D-galactosyl-D-glucosylceramide => GM3. N-Acetyl-D-galactosaminyl-(N-acetylneuraminyl)-D-galactosyl-D-glucosylceramide + H2O <=> GM3 + N-Acetyl-D-galactosamine (R04586, EC 3.2.1.52). Catalysed by hexosaminidase: Sfla_2388, Sfla_3951, Sfla_1061.
GM3 => Lactosylceramide. Lactosylceramide + N-Acetylneuraminate <=> GM3 + H2O (R03491, EC 3.2.1.18). Catalysed by sialidase-1: Sfla_1120.
GA2 => Lactosylceramide. GA2 + H2O <=> Lactosylceramide + N-Acetyl-D-galactosamine (R03492, EC 3.2.1.52). Catalysed by hexosaminidase: Sfla_2388, Sfla_3951, Sfla_1061.
D-Glucosylsphingosine => Sphingosine. D-Glucosylsphingosine + H2O <=> D-Glucose + Sphingosine (R13178, EC 3.2.1.45). Catalysed by glucosylceramidase: Sfla_1811.

This pathway is Sphingolipid metabolism - Streptomyces pratensis.
KEGG pathway sfa00600
Class: Metabolism > Lipid metabolism
